Organism: Pseudomonas nabeulensis. Proteins placed by automatic annotation (unreviewed entries).

Member: enoyl-CoA hydratase (EC 4.2.1.17); 3-hydroxyacyl-CoA dehydrogenase (EC 1.1.1.35); 3-hydroxybutyryl-CoA epimerase (EC 5.1.2.3); Delta(3)-Delta(2)-enoyl-CoA isomerase (EC 5.3.3.8). Genes: fadB (DYL61_00655, A0A4Z0BC43)
  a (3S)-3-hydroxyacyl-CoA = a (2E)-enoyl-CoA + H2O [RHEA:16105]
  a (3S)-3-hydroxyacyl-CoA + NAD(+) = a 3-oxoacyl-CoA + NADH + H(+) [RHEA:22432]
  a 4-saturated-(3S)-3-hydroxyacyl-CoA = a (3E)-enoyl-CoA + H2O [RHEA:20724]
  (3S)-3-hydroxybutanoyl-CoA = (3R)-3-hydroxybutanoyl-CoA [RHEA:21760]
  a (3E)-enoyl-CoA = a 4-saturated (2E)-enoyl-CoA [RHEA:45228]
  a (3Z)-enoyl-CoA = a 4-saturated (2E)-enoyl-CoA [RHEA:45900]
Member: long-chain-acyl-CoA dehydrogenase (EC 1.3.8.8); medium-chain acyl-CoA dehydrogenase (EC 1.3.8.7). Genes: DYL61_28565 (A0A4Z0AI51), DYL61_22185 (A0A4Z0AU37)
  a long-chain 2,3-saturated fatty acyl-CoA + oxidized [electron-transfer flavoprotein] + H(+) = a long-chain (2E)-enoyl-CoA + reduced [electron-transfer flavoprotein] [RHEA:17721]
  a medium-chain 2,3-saturated fatty acyl-CoA + oxidized [electron-transfer flavoprotein] + H(+) = a medium-chain (2E)-enoyl-CoA + reduced [electron-transfer flavoprotein] [RHEA:14477]
Member: acetyl-CoA C-acyltransferase (EC 2.3.1.16). Genes: fadA (DYL61_00650, A0A4Z0BD70)
  an acyl-CoA + acetyl-CoA = a 3-oxoacyl-CoA + CoA [RHEA:21564]
Member: 3-hydroxyacyl-CoA dehydrogenase (EC 1.1.1.35). Genes: DYL61_13355 (A0A4Z0B5A3)
  a (3S)-3-hydroxyacyl-CoA + NAD(+) = a 3-oxoacyl-CoA + NADH + H(+) [RHEA:22432]
Other members. Genes: DYL61_20340 (A0A4Z0AWE6), DYL61_15730 (A0A4Z0B223)

Pathway: fatty acid beta-oxidation (lipid metabolism) in Pseudomonas nabeulensis.
